A KEGG organism pathway
Organism: Frigoriglobus tundricola (Prokaryotes > Bacteria > Planctomycetota > Frigoriglobus)
The steps and any description are KEGG's general ones. This genome's genes are matched to them by orthology.

Reaction sequence 1 (genes listed for only part of it)
1) Tetrahydrofolate <=> 5,10-Methylenetetrahydrofolate. 5,10-Methylenetetrahydrofolate + Glycine + H2O <=> Tetrahydrofolate + L-Serine (R00945, EC 2.1.2.1). Catalysed by glycine hydroxymethyltransferase: FTUN_7420.
2) 5,10-Methylenetetrahydrofolate <=> 5,10-Methenyltetrahydrofolate. 5,10-Methylenetetrahydrofolate + NADP+ <=> 5,10-Methenyltetrahydrofolate + NADPH (R01220, EC 1.5.1.5). Catalysed by methylenetetrahydrofolate/methylenetetrahydromethanopterin dehydrogenase (NADP+): FTUN_3065; methylenetetrahydrofolate dehydrogenase (NADP+) / methenyltetrahydrofolate cyclohydrolase: FTUN_6966.
3) 5,10-Methenyltetrahydrofolate <=> 10-Formyltetrahydrofolate. 5,10-Methenyltetrahydrofolate + H2O <=> 10-Formyltetrahydrofolate + H+ (R01655, EC 3.5.4.9). Catalysed by methylenetetrahydrofolate dehydrogenase (NADP+) / methenyltetrahydrofolate cyclohydrolase: FTUN_6966.
4) 10-Formyltetrahydrofolate <=> Tetrahydrofolate. Reaction R00943. No gene is listed for this step.

Further reactions
5-Methyltetrahydrofolate <=> Tetrahydrofolate. 5-Methyltetrahydrofolate + L-Homocysteine <=> Tetrahydrofolate + L-Methionine (R00946, EC 2.1.1.13). Catalysed by 5-methyltetrahydrofolate--homocysteine methyltransferase: FTUN_2651.
Tetrahydrofolate <=> 5,10-Methylenetetrahydrofolate. [Protein]-S8-aminomethyldihydrolipoyllysine + Tetrahydrofolate <=> Dihydrolipoylprotein + 5,10-Methylenetetrahydrofolate + Ammonia (R04125, EC 2.1.2.10). Catalysed by glycine cleavage system T protein (aminomethyltransferase): FTUN_3990.
5,10-Methylenetetrahydrofolate <=> Dihydrofolate. dUMP + 5,10-Methylenetetrahydrofolate <=> Dihydrofolate + dTMP (R02101, EC 2.1.1.45). Catalysed by thymidylate synthase: FTUN_3174.
Dihydrofolate <=> Tetrahydrofolate. Tetrahydrofolate + NAD+ <=> Dihydrofolate + NADH + H+ (R00936, EC 1.5.1.3). Catalysed by dihydrofolate reductase: FTUN_3175.
Dihydrofolate <=> Tetrahydrofolate. Tetrahydrofolate + NADP+ <=> Dihydrofolate + NADPH + H+ (R00939, EC 1.5.1.3). Catalysed by dihydrofolate reductase: FTUN_3175.
5,10-Methylenetetrahydrofolate <=> Tetrahydrofolate. 5,10-Methylenetetrahydrofolate + dUMP + NADPH + H+ <=> Tetrahydrofolate + dTMP + NADP+ (R06613, EC 2.1.1.148). Catalysed by thymidylate synthase (FAD): FTUN_3622.
5,10-Methylenetetrahydrofolate => 5-Methyltetrahydrofolate. 5-Methyltetrahydrofolate + NAD+ <=> 5,10-Methylenetetrahydrofolate + NADH + H+ (R07168, EC 1.5.1.54). Catalysed by methylenetetrahydrofolate reductase (NADH): FTUN_6998.
5,10-Methenyltetrahydrofolate => Folinic acid. Folinic acid <=> 5,10-Methenyltetrahydrofolate + H2O (R02300, EC 2.1.2.10). Catalysed by glycine cleavage system T protein (aminomethyltransferase): FTUN_3990.
Folinic acid => 5,10-Methenyltetrahydrofolate. ATP + Folinic acid + H+ <=> ADP + Orthophosphate + 5,10-Methenyltetrahydrofolate (R02301, EC 6.3.3.2). Catalysed by 5-formyltetrahydrofolate cyclo-ligase: FTUN_6551.
5,10-Methenyltetrahydrofolate => Tetrahydrofolate. 5'-Phosphoribosylglycinamide + 5,10-Methenyltetrahydrofolate + H2O <=> 5'-Phosphoribosyl-N-formylglycinamide + Tetrahydrofolate (R04326, EC 2.1.2.2). Catalysed by phosphoribosylglycinamide formyltransferase 1: FTUN_4244.
10-Formyltetrahydrofolate => Tetrahydrofolate. L-Methionyl-tRNA + 10-Formyltetrahydrofolate <=> Tetrahydrofolate + N-Formylmethionyl-tRNA (R03940, EC 2.1.2.9). Catalysed by methionyl-tRNA formyltransferase: FTUN_5161.
10-Formyltetrahydrofolate <=> Tetrahydrofolate. 10-Formyltetrahydrofolate + 5'-Phosphoribosylglycinamide <=> Tetrahydrofolate + 5'-Phosphoribosyl-N-formylglycinamide (R04325, EC 2.1.2.2). Catalysed by phosphoribosylglycinamide formyltransferase 1: FTUN_4244.
10-Formyltetrahydrofolate <=> Tetrahydrofolate. 10-Formyltetrahydrofolate + 1-(5'-Phosphoribosyl)-5-amino-4-imidazolecarboxamide <=> Tetrahydrofolate + 1-(5'-Phosphoribosyl)-5-formamido-4-imidazolecarboxamide (R04560, EC 2.1.2.3). Catalysed by phosphoribosylaminoimidazolecarboxamide formyltransferase / IMP cyclohydrolase: FTUN_5540.
Folate => Tetrahydrofolate. Tetrahydrofolate + 2 NAD+ <=> Folate + 2 NADH + 2 H+ (R00937, EC 1.5.1.3). Catalysed by dihydrofolate reductase: FTUN_3175.
Folate => Tetrahydrofolate. Tetrahydrofolate + 2 NADP+ <=> Folate + 2 NADPH + 2 H+ (R00940, EC 1.5.1.3). Catalysed by dihydrofolate reductase: FTUN_3175.
Folate <=> Dihydrofolate. Dihydrofolate + NAD+ <=> Folate + NADH + H+ (R02235, EC 1.5.1.3). Catalysed by dihydrofolate reductase: FTUN_3175.
Folate <=> Dihydrofolate. Dihydrofolate + NADP+ <=> Folate + NADPH + H+ (R02236, EC 1.5.1.3). Catalysed by dihydrofolate reductase: FTUN_3175.

This pathway is One carbon pool by folate - Frigoriglobus tundricola.
KEGG pathway ftj00670
Class: Metabolism > Metabolism of cofactors and vitamins

Modules complete in this genome
Cysteine biosynthesis, homocysteine + serine => cysteine (M00338)
Glycine cleavage system (M00621)
